One subsystem of AGORA2 Lagierella massiliensis CSUR P2012, a genome-scale metabolic model of Lagierella massiliensis CSUR P2012, version 2.01: 24 reactions and 20 genes.
Reactions are grouped by the subsystem they have in other AGORA2 strains.

1. 4-amino-4-deoxychorismate synthase, EC 2.6.1.85
   chorismate + L-glutamine => 4-amino-4-deoxychorismate + L-glutamate  (cytoplasm)
   Genes: BN2746_RS03225 or BN2746_RS03225

2. 4-aminobenzoate synthase, EC 4.1.3.38
   4-amino-4-deoxychorismate => 4-Aminobenzoate + H+ + Pyruvate  (cytoplasm)
   Genes: BN2746_RS03230

3. dihydropteroate synthase, EC 2.5.1.15
   2-Amino-4-hydroxy-6-hydroxymethyl-7,8-dihydropteridine + 4-Aminobenzoate => Dihydropteroate + H2O  (cytoplasm)
   Genes: BN2746_RS03925 or BN2746_RS03895

4. dihydrofolate synthase, EC 6.3.2.12
   ATP + Dihydropteroate + L-glutamate => ADP + 7,8-Dihydrofolate + H+ + phosphate  (cytoplasm)
   Genes: (BN2746_RS08340 or BN2746_RS08650 or BN2746_RS02905) and (BN2746_RS02905 or BN2746_RS08650 or BN2746_RS08340)

5. dihydrofolate reductase, EC 1.5.1.3
   7,8-Dihydrofolate + NADP+ <=> Folate + NADPH  (cytoplasm)
   Genes: BN2746_RS01585

6. Dihydrofolate Reductase, EC 1.5.1.3
   7,8-Dihydrofolate + H+ + NADPH <=> NADP+ + 5,6,7,8-Tetrahydrofolate  (cytoplasm)
   Genes: BN2746_RS01585

7. TetrahydrofolateL-glutamate gamma-ligase (ADP-forming), EC 6.3.2.17
   ATP + L-glutamate + 5,6,7,8-Tetrahydrofolate => ADP + H+ + phosphate + Tetrahydrofolyl-[Glu](2)  (cytoplasm)
   Genes: BN2746_RS02905 or BN2746_RS08650 or BN2746_RS08340

8. Formate-Tetrahydrofolate Ligase, EC 6.3.2.17
   ATP + Formate + 5,6,7,8-Tetrahydrofolate => 10-Formyltetrahydrofolate + ADP + phosphate  (cytoplasm)
   Genes: BN2746_RS04715

9. Folylpolyglutamate Synthetase (10Fthf), EC 6.3.2.17
   10-Formyltetrahydrofolate + ATP + 4 L-glutamate => 10-formyltetrahydrofolate-[Glu](5) + ADP + 3 H2O + H+ + phosphate  (cytoplasm)
   Genes: (BN2746_RS02905 or BN2746_RS08340 or BN2746_RS08650) and (BN2746_RS08650 or BN2746_RS08340 or BN2746_RS02905)

10. Methenyltetrahydrofolate Cyclohydrolase, EC 3.5.4.9
   H2O + 5,10-Methenyltetrahydrofolate <=> 10-Formyltetrahydrofolate + H+  (cytoplasm)
   Genes: BN2746_RS07265

11. rxn03005
   N2-Formyl-N1-(5-phospho-D-ribosyl)glycinamide + 2 H+ + 5,6,7,8-Tetrahydrofolate <=> N1-(5-Phospho-D-ribosyl)glycinamide + H2O + 5,10-Methenyltetrahydrofolate  (cytoplasm)
   Genes: BN2746_RS01530

12. aminomethyltransferase
   5-formyltetrahydrofolate(2-) + H+ <=> H2O + 5,10-Methenyltetrahydrofolate  (cytoplasm)
   Genes: BN2746_RS00735 or BN2746_RS08100

13. Formiminotetrahydrofolate Cyclodeaminase (Ec 4.3.1.4), EC 3.2.1.18
   5-Formiminotetrahydrofolate + 2 H+ <=> 5,10-Methenyltetrahydrofolate + Ammonium  (cytoplasm)
   Genes: BN2746_RS00070

14. Methylenetetrahydrofolate Dehydrogenase (NADP), EC 1.5.1.5
   5,10-Methylenetetrahydrofolate + NADP+ <=> 5,10-Methenyltetrahydrofolate + NADPH  (cytoplasm)
   Genes: BN2746_RS07265

15. dihydropteroate synthase, EC 2.5.1.15
   2-Amino-4-hydroxy-6-hydroxymethyl-7,8-dihydropteridine diphosphate + 4-Aminobenzoate => Dihydropteroate + Diphosphate  (cytoplasm)
   Genes: BN2746_RS03925 or BN2746_RS03895

16. alkaline phosphatase (Dihydroneopterin), EC 3.1.3.1
   7,8-dihydroneopterin 3-triphosphate(4-) + 3 H2O => Dihydroneopterin + 2 H+ + 3 phosphate  (cytoplasm)
   Genes: BN2746_RS06700 or BN2746_RS03900

17. dihydroneopterin aldolase, EC 4.1.2.25
   Dihydroneopterin => 2-Amino-4-hydroxy-6-hydroxymethyl-7,8-dihydropteridine + glycolaldehyde  (cytoplasm)
   Genes: BN2746_RS03895

18. 2-amino-4-hydroxy-6-hydroxymethyldihydropteridine diphosphokinase, EC 2.7.6.3
   2-Amino-4-hydroxy-6-hydroxymethyl-7,8-dihydropteridine + ATP => 2-Amino-4-hydroxy-6-hydroxymethyl-7,8-dihydropteridine diphosphate + AMP + H+  (cytoplasm)
   Genes: BN2746_RS03895

19. 5-Formethyltetrahydrofolate Cyclo-Ligase, EC 6.3.3.2
   5-formyltetrahydrofolate(2-) + ATP => ADP + 5,10-Methenyltetrahydrofolate + phosphate  (cytoplasm)
   Genes: BN2746_RS03105

20. methylenetetrahydrofolate reductase NADPH2, EC 1.5.1.20
   5-Methyltetrahydrofolate + NADP+ <=> 2 H+ + 5,10-Methylenetetrahydrofolate + NADPH  (cytoplasm)

21. GTP 7, 8-8, 9-Dihydrolase, EC 3.5.4.16
   GTP + H2O => Formamidopyrimidine nucleoside triphosphate  (cytoplasm)
   Genes: BN2746_RS03905

22. Formamidopyrimidine Nucleoside Triphosphate 7, 8-8, 9-Dihydrolase, EC 3.5.4.16
   Formamidopyrimidine nucleoside triphosphate + H2O => 2,5-Diaminopyrimidine nucleoside triphosphate + Formate + H+  (cytoplasm)
   Genes: BN2746_RS03905

23. GTP 7, 8-8, 9-Dihydrolase, EC 3.5.4.16
   2,5-Diaminopyrimidine nucleoside triphosphate => 2,5-Diamino-6-(5-triphosphoryl-3,4-trihydroxy-2-oxopentyl)- amino-4-oxopyrimidine  (cytoplasm)
   Genes: BN2746_RS03905 or BN2746_RS02190

24. 2-Amino-4-Hydroxy-6- (Erythro-1, 2, 3-Trihydroxypropyl) Dihydropteridine Triphosphate 7, 8-8, 9-Dihydrolase, EC 3.5.4.16
   7,8-dihydroneopterin 3-triphosphate(4-) + H2O => 2,5-Diamino-6-(5-triphosphoryl-3,4-trihydroxy-2-oxopentyl)- amino-4-oxopyrimidine  (cytoplasm)
   Genes: BN2746_RS03905 or BN2746_RS07935

Subsystem: Folate metabolism